Pathway: Starch and sucrose metabolism - Streptomyces secundicynarae
KEGG pathway ssec00500
Organism: Streptomyces secundicynarae (Prokaryotes > Bacteria > Actinomycetota > Streptomyces)
Projected from a reference pathway through KEGG orthologs, so not all of it need apply to this organism.
Only part of this genome's gene assignments is listed here.
Class: Metabolism > Carbohydrate metabolism

Trehalose biosynthesis, D-glucose-1P => trehalose (module M00565, partly present)
(1) D-Glucose 1-phosphate => ADP-glucose. ATP + D-Glucose 1-phosphate <=> Diphosphate + ADP-glucose (R00948, EC 2.7.7.27). Catalysed by glucose-1-phosphate adenylyltransferase: glgC (ABZO29_07210).
(2) ADP-glucose => Amylose. Reaction R02421.
(3) Amylose => Starch. Reaction R02110.
(4) Starch => Maltodextrin. Starch + n H2O <=> (n+1) Maltodextrin (R11261, EC 3.2.1.68). Catalysed by isoamylase: glgX (ABZO29_12030), glgX (ABZO29_15075), glgX (ABZO29_42090).
(5) Maltodextrin <=> 1-alpha-D-[(1->4)-alpha-D-Glucosyl](n-1)-alpha-D-glucopyranoside (R01824, EC 5.4.99.15). Catalysed by (1->4)-alpha-D-glucan 1-alpha-D-glucosylmutase: treY (ABZO29_12035).
(6) 1-alpha-D-[(1->4)-alpha-D-Glucosyl](n-1)-alpha-D-glucopyranoside => alpha,alpha-Trehalose. 1-alpha-D-[(1->4)-alpha-D-Glucosyl](n-1)-alpha-D-glucopyranoside + H2O <=> alpha,alpha-Trehalose + Maltodextrin (R11256, EC 3.2.1.141). Catalysed by maltooligosyltrehalose trehalohydrolase: treZ (ABZO29_12060).

Further reactions
* D-Glucose 1-phosphate => UDP-glucose. UTP + D-Glucose 1-phosphate <=> Diphosphate + UDP-glucose (R00289, EC 2.7.7.9). Catalysed by UTP--glucose-1-phosphate uridylyltransferase: galU (ABZO29_25585).
* Starch => D-Glucose 1-phosphate. Starch + Orthophosphate <=> Amylose + D-Glucose 1-phosphate (R02111, EC 2.4.1.1). Catalysed by 4-alpha-glucanotransferase: malQ (ABZO29_28515).
* D-Glucose 1-phosphate <=> D-Glucose 6-phosphate (R08639, EC 5.4.2.2). Catalysed by phosphoglucomutase: pgm (ABZO29_04925).
* D-Glucose 6-phosphate <=> D-Fructose 6-phosphate (R00771, EC 5.3.1.9). Catalysed by glucose-6-phosphate isomerase: pgi (ABZO29_09390), pgi (ABZO29_33860).
* alpha,alpha'-Trehalose 6-phosphate => alpha,alpha-Trehalose. alpha,alpha'-Trehalose 6-phosphate + H2O <=> alpha,alpha-Trehalose + Orthophosphate (R02778, EC 3.1.3.12). Catalysed by trehalose 6-phosphate phosphatase: otsB (ABZO29_24285).
* D-Glucose 1-phosphate + ADP-glucose => alpha-Maltose 1-phosphate. ADP-glucose + D-Glucose 1-phosphate <=> ADP + alpha-Maltose 1-phosphate (R11530, EC 2.4.1.342). Catalysed by alpha-maltose-1-phosphate synthase: glgA (ABZO29_07215).
* Cellobiose => D-Glucose. Cellobiose + H2O <=> 2 D-Glucose (R00306, EC 3.2.1.21). Catalysed by beta-glucosidase: ABZO29_30885.
* Cellulose => Cellodextrin. Cellulose + H2O <=> Cellulose + Cellodextrin (R11307, EC 3.2.1.4). Catalysed by endoglucanase: ABZO29_27425.
* Cellodextrin => Cellobiose + D-Glucose. Cellodextrin + (n-2) H2O <=> (n-2) D-Glucose + Cellobiose (R02887, EC 3.2.1.21). Catalysed by beta-glucosidase: ABZO29_30885.
* Cellodextrin <=> Cellobiose (R11308, EC 3.2.1.4). Catalysed by endoglucanase: ABZO29_27425.
* Starch <=> Dextrin + Maltose (R02112, EC 3.2.1.1). Catalysed by alpha-amylase: ABZO29_32240; maltose alpha-D-glucosyltransferase / alpha-amylase: treS (ABZO29_15130), treS (ABZO29_42070).
* Maltose <=> alpha,alpha-Trehalose (R01557, EC 5.4.99.16). Catalysed by maltose alpha-D-glucosyltransferase / alpha-amylase: treS.
* Maltose => D-Glucose + Amylose. Amylose + n D-Glucose <=> n Maltose (R05196, EC 2.4.1.25). Catalysed by 4-alpha-glucanotransferase: malQ.
* Maltodextrin => Maltose. Maltodextrin + H2O <=> Maltose (R11262, EC 3.2.1.1). Catalysed by alpha-amylase: ABZO29_32240; maltose alpha-D-glucosyltransferase / alpha-amylase: treS.
* beta-D-Glucoside => D-Glucose. beta-D-Glucoside + H2O <=> D-Glucose + ROH (R03527, EC 3.2.1.21). Catalysed by beta-glucosidase: ABZO29_30885.
